Histidine metabolism in Shewanella marina JCM 15074
Subsystem of EMBL GEMs Shewanella marina JCM 15074, a genome-scale metabolic model of Shewanella marina JCM 15074. It holds 13 reactions and 10 genes.
The model file names no subsystems; reactions are grouped by the subsystem or pathway that their identifiers have in BiGG, VMH, KEGG or MetaCyc, so a group may be only a fragment of its pathway.

1. Allantoate amidinohydrolase  reversible, EC 3.5.3.4
   Allantoate + H2O ⇌ (-)-Ureidoglycolate + Urea  (cytosol)

2. Phosphoribosylpyrophosphate synthetase, EC 2.7.6.1
   ATP + Alpha-D-Ribose 5-phosphate ⇌ AMP + H+ + 5-Phospho-alpha-D-ribose 1-diphosphate  (cytosol)
   Genes: WP_025819242.1

3. ATP phosphoribosyltransferase, EC 2.4.2.17
   ATP + 5-Phospho-alpha-D-ribose 1-diphosphate → Diphosphate + 1-(5-Phosphoribosyl)-ATP  (cytosol)
   Genes: WP_025820164.1

4. Phosphoribosyl-ATP pyrophosphatase, EC 3.6.1.31
   H2O + 1-(5-Phosphoribosyl)-ATP → H+ + Diphosphate + 1-(5-Phosphoribosyl)-AMP  (cytosol)
   Genes: WP_037469104.1

5. Phosphoribosyl-AMP cyclohydrolase, EC 3.5.4.19
   H2O + 1-(5-Phosphoribosyl)-AMP → 1-(5-Phosphoribosyl)-5-[(5-phosphoribosylamino)methylideneamino]imidazole-4-carboxamide  (cytosol)
   Genes: WP_037469104.1

6. 1-(5-phosphoribosyl)-5-[(5-phosphoribosylamino)methylideneamino)imidazole-4-carboxamide isomerase, EC 5.3.1.16
   1-(5-Phosphoribosyl)-5-[(5-phosphoribosylamino)methylideneamino]imidazole-4-carboxamide ⇌ 5-[(5-phospho-1-deoxyribulos-1-ylamino)methylideneamino]-1-(5-phosphoribosyl)imidazole-4-carboxamide  (cytosol)

7. Imidazole-glycerol-3-phosphate synthase, EC 4.1.3.-
   L-Glutamine + 5-[(5-phospho-1-deoxyribulos-1-ylamino)methylideneamino]-1-(5-phosphoribosyl)imidazole-4-carboxamide → 5-Amino-1-(5-Phospho-D-ribosyl)imidazole-4-carboxamide + D-erythro-1-(Imidazol-4-yl)glycerol 3-phosphate + L-Glutamate + H+  (cytosol)
   Genes: WP_025820161.1 and WP_051536827.1

8. Histidinol-phosphate transaminase, EC 2.6.1.9
   L-Glutamate + 3-(Imidazol-4-yl)-2-oxopropyl phosphate → 2-Oxoglutarate + L-Histidinol phosphate  (cytosol)
   Genes: WP_025821534.1

9. Histidinol-phosphatase, EC 3.1.3.15
   H2O + L-Histidinol phosphate → L-Histidinol + Phosphate  (cytosol)

10. Histidinol dehydrogenase, EC 1.1.1.23
   H2O + L-Histidinol + 2 NAD+ → 3 H+ + L-Histidine + 2 NADH  (cytosol)
   Genes: WP_025820163.1

11. Histidase r, EC 4.3.1.3
   L-Histidine → Ammonium + Urocanate  (cytosol)
   Genes: WP_025820946.1

12. Urocanase, EC 4.2.1.49
   H2O + Urocanate → 4-Imidazolone-5-propanoate  (cytosol)
   Genes: WP_025822059.1

13. Imidazolonepropionase, EC 3.5.2.7
   H2O + 4-Imidazolone-5-propanoate → H+ + N-Formimidoyl-L-glutamate  (cytosol)
   Genes: WP_025822063.1

Genes: WP_025820164.1, WP_025820946.1, WP_025820163.1, WP_025821534.1, WP_025820161.1, WP_051536827.1, WP_025822063.1, WP_037469104.1, WP_025819242.1, WP_025822059.1